One subsystem of Oleispira_sp__MAG_04__testmultiplegenomes_RAST_fbamodel_SEED_model (TheMEMOLab/SalmonMicrobialGenomeAtlas_SMGA), a genome-scale metabolic model of Oleispira sp.: 7 reactions and 7 genes.
The model file names no subsystems; reactions are grouped by the subsystem or pathway that their identifiers have in BiGG, VMH, KEGG or MetaCyc, so a group may be only a fragment of its pathway.

1. sn-Glycero-3-phosphocholine glycerophosphohydrolase, EC 3.1.4.2, 3.1.4.46
   H2O + Glycerophosphocholine → H+ + Glycerol-3-phosphate + Choline  (cytosol_0)
   Genes: Oleispira_sp._MAG_04__testmultiplegenomes.RAST.CDS.574 or Oleispira_sp._MAG_04__testmultiplegenomes.RAST.CDS.3811

2. sn-Glycerol-3-phosphate:NADP+ 2-oxidoreductase, EC 1.1.1.94
   NADP + Glycerol-3-phosphate ⇌ NADPH + H+ + Glycerone-phosphate  (cytosol_0)
   Genes: Oleispira_sp._MAG_04__testmultiplegenomes.RAST.CDS.2788

3. sn-Glycerol-3-phosphate:NAD+ 2-oxidoreductase, EC 1.1.1.8, 1.1.1.94
   NAD + Glycerol-3-phosphate ⇌ NADH + H+ + Glycerone-phosphate  (cytosol_0)
   Genes: Oleispira_sp._MAG_04__testmultiplegenomes.RAST.CDS.2788

4. sn-Glycerol-3-phosphate:(acceptor) 2-oxidoreductase, EC 1.1.5.3, 1.1.99.5
   FAD + H+ + Glycerol-3-phosphate ⇌ Glycerone-phosphate + FADH2  (cytosol_0)
   Genes: Oleispira_sp._MAG_04__testmultiplegenomes.RAST.CDS.2956

5. CTP:sn-glycerol-3-phosphate cytidylyltransferase, EC 2.7.7.39
   CTP + Glycerol-3-phosphate → PPi + CDPglycerol  (cytosol_0)
   Genes: Oleispira_sp._MAG_04__testmultiplegenomes.RAST.CDS.2188

6. sn-Glycero-3-phosphoethanolamine glycerophosphohydrolase, EC 3.1.4.2, 3.1.4.46
   H2O + Glycerophosphoethanolamine → H+ + Glycerol-3-phosphate + Aminoethanol  (cytosol_0)
   Genes: Oleispira_sp._MAG_04__testmultiplegenomes.RAST.CDS.3811 or Oleispira_sp._MAG_04__testmultiplegenomes.RAST.CDS.574

7. ethanolamine ammonia lyase acetaldehyde forming, EC 4.3.1.7
   Aminoethanol → NH3 + Acetaldehyde  (cytosol_0)
   Genes: Oleispira_sp._MAG_04__testmultiplegenomes.RAST.CDS.2939 or Oleispira_sp._MAG_04__testmultiplegenomes.RAST.CDS.2940

Genes: Oleispira_sp._MAG_04__testmultiplegenomes.RAST.CDS.2788, Oleispira_sp._MAG_04__testmultiplegenomes.RAST.CDS.2956, Oleispira_sp._MAG_04__testmultiplegenomes.RAST.CDS.2939, Oleispira_sp._MAG_04__testmultiplegenomes.RAST.CDS.2940, Oleispira_sp._MAG_04__testmultiplegenomes.RAST.CDS.574, Oleispira_sp._MAG_04__testmultiplegenomes.RAST.CDS.3811, Oleispira_sp._MAG_04__testmultiplegenomes.RAST.CDS.2188

Subsystem: Glycerophospholipid metabolism